L-homomethionine biosynthesis in Chlorella ohadii
Subsystem of Chlorella Ohadii GEM (fayazsoleymani/c_ohadii_GEM), a genome-scale metabolic model of Chlorella ohadii. It holds 3 reactions and 6 genes.

1. methionine-oxo-acid transaminase;methionine-glutamine aminotransferase;methionine transaminase (R15-RXN), EC 2.6.1.88
   2-Oxo-carboxylates + L-methionine => 4-(methylsulfanyl)-2-oxobutanoate + Amino-Acids-20  (cytoplasm)
   Genes: KAI7841270.1
   KEGG R08618

2. 2-(2'-methylthio)ethylmalate synthase (RXN-2202), EC 2.3.3.17
   acetyl-CoA + 4-(methylsulfanyl)-2-oxobutanoate + H2O => 2-[(2'-methylsulfanyl)ethyl]malate + CoA + H+  (cytoplasm)
   Genes: KAI7837050.1 or KAI7837049.1 or KAI7837048.1 or KAI7845120.1
   KEGG R08619

3. 3-(2'-methylthio)ethylmalate oxidoreductase (decarboxylating) (RXN-2204)
   NAD+ + 3-[(2'-methylsulfanyl)ethyl]malate => 2-[2-(methylsulfanyl)ethyl]-3-oxobutanedioate + H+ + NADH  (mitochondrion)
   Genes: KAI7839151.1

Genes: KAI7841270.1, KAI7837050.1, KAI7837049.1, KAI7837048.1, KAI7845120.1, KAI7839151.1